Dioxin degradation - Comamonas testosteroni TK102
KEGG pathway ctes00621
Organism: Comamonas testosteroni TK102 (Prokaryotes > Bacteria > Betaproteobacteria > Comamonas)
Derived from the reference map by orthology, which does not show that the pathway is active here.
Only part of this genome's gene assignments is listed here.
Class: Metabolism > Xenobiotics biodegradation and metabolism

Biphenyl degradation, biphenyl => 2-oxopent-4-enoate + benzoate (module M00543, partly present):
Step 1: Biphenyl => cis-2,3-Dihydro-2,3-dihydroxybiphenyl. Biphenyl + Oxygen + NADH + H+ <=> cis-2,3-Dihydro-2,3-dihydroxybiphenyl + NAD+ (R05263, EC 1.14.12.18). Catalysed by biphenyl 2,3-dioxygenase subunit alpha: O987_08255; biphenyl 2,3-dioxygenase subunit beta: O987_08250; biphenyl 2,3-dioxygenase ferredoxin component: O987_08245. Alternatively: Biphenyl + Oxygen + NADPH + H+ <=> cis-2,3-Dihydro-2,3-dihydroxybiphenyl + NADP+ (R05264, EC 1.14.12.18). Catalysed by biphenyl 2,3-dioxygenase subunit alpha: O987_08255; biphenyl 2,3-dioxygenase subunit beta: O987_08250; biphenyl 2,3-dioxygenase ferredoxin component: O987_08245.
Step 2: cis-2,3-Dihydro-2,3-dihydroxybiphenyl => Biphenyl-2,3-diol. cis-2,3-Dihydro-2,3-dihydroxybiphenyl + NAD+ <=> Biphenyl-2,3-diol + NADH + H+ (R05239, EC 1.3.1.56). Catalysed by cis-2,3-dihydrobiphenyl-2,3-diol dehydrogenase: O987_08240.
Step 3: Biphenyl-2,3-diol => 2-Hydroxy-6-oxo-6-phenylhexa-2,4-dienoate. Biphenyl-2,3-diol + Oxygen <=> 2-Hydroxy-6-oxo-6-phenylhexa-2,4-dienoate (R03462, EC 1.13.11.39). Catalysed by biphenyl-2,3-diol 1,2-dioxygenase: O987_08235.
Step 4: 2-Hydroxy-6-oxo-6-phenylhexa-2,4-dienoate => 2-Hydroxy-2,4-pentadienoate + Benzoate. 2-Hydroxy-6-oxo-6-phenylhexa-2,4-dienoate + H2O <=> Benzoate + 2-Hydroxy-2,4-pentadienoate (R02606, EC 3.7.1.8). Catalysed by 2,6-dioxo-6-phenylhexa-3-enoate hydrolase: O987_08230.
Step 5: New starting compound: 4-Chlorobiphenyl => cis-2,3-Dihydro-2,3-dihydroxy-4'-chlorobiphenyl. 4-Chlorobiphenyl + Oxygen + NADH + H+ <=> cis-2,3-Dihydro-2,3-dihydroxy-4'-chlorobiphenyl + NAD+ (R05261, EC 1.14.12.18). Catalysed by biphenyl 2,3-dioxygenase subunit alpha: O987_08255; biphenyl 2,3-dioxygenase subunit beta: O987_08250; biphenyl 2,3-dioxygenase ferredoxin component: O987_08245. Alternatively: 4-Chlorobiphenyl + Oxygen + NADPH + H+ <=> cis-2,3-Dihydro-2,3-dihydroxy-4'-chlorobiphenyl + NADP+ (R05262, EC 1.14.12.18). Catalysed by biphenyl 2,3-dioxygenase subunit alpha: O987_08255; biphenyl 2,3-dioxygenase subunit beta: O987_08250; biphenyl 2,3-dioxygenase ferredoxin component: O987_08245.
Step 6: cis-2,3-Dihydro-2,3-dihydroxy-4'-chlorobiphenyl => 2,3-Dihydroxy-4'-chlorobiphenyl. cis-2,3-Dihydro-2,3-dihydroxy-4'-chlorobiphenyl + NAD+ <=> 2,3-Dihydroxy-4'-chlorobiphenyl + NADH + H+ (R05241, EC 1.3.1.56). Catalysed by cis-2,3-dihydrobiphenyl-2,3-diol dehydrogenase: O987_08240.
Step 7: 2,3-Dihydroxy-4'-chlorobiphenyl => 2-Hydroxy-6-oxo-6-(4'-chlorophenyl)-hexa-2,4-dienoate. 2,3-Dihydroxy-4'-chlorobiphenyl + Oxygen <=> 2-Hydroxy-6-oxo-6-(4'-chlorophenyl)-hexa-2,4-dienoate (R05245, EC 1.13.11.39). Catalysed by biphenyl-2,3-diol 1,2-dioxygenase: O987_08235.
Step 8: 2-Hydroxy-6-oxo-6-(4'-chlorophenyl)-hexa-2,4-dienoate => 2-Hydroxy-2,4-pentadienoate + 4-Chlorobenzoate. 2-Hydroxy-6-oxo-6-(4'-chlorophenyl)-hexa-2,4-dienoate + H2O <=> 4-Chlorobenzoate + 2-Hydroxy-2,4-pentadienoate (R05359, EC 3.7.1.8). Catalysed by 2,6-dioxo-6-phenylhexa-3-enoate hydrolase: O987_08230.

Further reactions:
2-Hydroxy-2,4-pentadienoate => 4-Hydroxy-2-oxopentanoate. 2-Hydroxy-2,4-pentadienoate + H2O <=> 4-Hydroxy-2-oxopentanoate (R02601, EC 4.2.1.80). Catalysed by 2-keto-4-pentenoate hydratase: O987_08272; 2-oxopent-4-enoate/cis-2-oxohex-4-enoate hydratase: O987_07740.
4-Hydroxy-2-oxopentanoate => Pyruvate + Acetaldehyde. Acetaldehyde + Pyruvate <=> 4-Hydroxy-2-oxopentanoate (R00750, EC 4.1.3.39). Catalysed by 4-hydroxy 2-oxovalerate aldolase: O987_08265; 4-hydroxy-2-oxovalerate/4-hydroxy-2-oxohexanoate aldolase: O987_07730.
Acetaldehyde => Acetyl-CoA. Acetaldehyde + CoA + NAD+ <=> Acetyl-CoA + NADH + H+ (R00228, EC 1.2.1.10). Catalysed by acetaldehyde dehydrogenase: O987_08270; acetaldehyde/propanal dehydrogenase: O987_07735.
1,1-Dichloro-2,2-bis(4-chlorophenyl)ethylene => cis-3-[2,2-Dichloro-1-(4-chlorophenyl)vinyl]-6-chlorocyclohexa-3,5-diene-1,2-diol. 1,1-Dichloro-2,2-bis(4-chlorophenyl)ethylene + NADH + H+ + Oxygen <=> cis-3-[2,2-Dichloro-1-(4-chlorophenyl)vinyl]-6-chlorocyclohexa-3,5-diene-1,2-diol + NAD+ (R05475, EC 1.14.12.-). Catalysed by biphenyl 2,3-dioxygenase subunit alpha: O987_08255; biphenyl 2,3-dioxygenase subunit beta: O987_08250; biphenyl 2,3-dioxygenase ferredoxin component: O987_08245.
1,1-Dichloro-2-(dihydroxy-4'-chlorophenyl)-2-(4'-chlorophenyl)ethylene => 6-Oxo-2-hydroxy-7-(4'-chlorophenyl)-3,8,8-trichloroocta-2E,4E,7E-trienoate. 1,1-Dichloro-2-(dihydroxy-4'-chlorophenyl)-2-(4'-chlorophenyl)ethylene + Oxygen <=> 6-Oxo-2-hydroxy-7-(4'-chlorophenyl)-3,8,8-trichloroocta-2E,4E,7E-trienoate (R05256, EC 1.13.11.-). Catalysed by biphenyl-2,3-diol 1,2-dioxygenase: O987_08235.
